A KEGG organism pathway
Organism: Candidatus Falkowbacteria bacterium NC_groundwater_1683_Pr3_B-0.1um_40_26 (Prokaryotes > Bacteria > Bacteria incertae sedis > Bacteria candidate phyla)
Derived from the reference map by orthology, which does not show that the pathway is active here.
Only part of this genome's gene assignments is listed here.

Genes
* mnmA (HY931_01505): tRNA-uridine 2-sulfurtransferase [K00566; EC 2.8.1.13]

The pathway described above: Sulfur relay system - Candidatus Falkowbacteria bacterium NC_groundwater_1683_Pr3_B-0.1um_40_26
KEGG pathway fbn04122
Class: Genetic Information Processing > Folding, sorting and degradation
